# Cell division > cell cycle organisation > sister chromatid separation > spindle assembly checkpoint machinery > checkpoint protein (RAD17)

Organism: Cucumis sativus
Source: MapMan bin assignment (MapMan store resource 536)

Genes assigned to this bin (1):
- csav3_4g028330

Identifier: 13.2.5.5.8
Parent bin: Cell division > cell cycle organisation > sister chromatid separation > spindle assembly checkpoint machinery
